A KEGG organism pathway
Organism: Acropora millepora (Eukaryotes > Animals > other Eumetazoa > Cnidarians)
Derived from the reference map by orthology, which does not show that the pathway is active here.

Interactions and regulation (reference wiring, genes placed by orthology)
  Key: -> activation, -| inhibition, => induced expression, =| repressed expression, --- binding, -+- dissociation, ..> indirect effect, -/- lost interaction, ... state change.
  114957656 [RAPTOR] --- 114959968 [MTOR]
  114959968 [MTOR] --- 114951920 [MLST8]
  the complex of 114957656 [RAPTOR] + 114959968 [MTOR] + 114951920 [MLST8] -| the complex of 114958045 [ULK2] + 114974991 [ATG13] + 114977717 [ATG101] (phosphorylation)
  the complex of 114957656 [RAPTOR] + 114959968 [MTOR] + 114951920 [MLST8] -> 114964742 [IGBP1]
  114964742 [IGBP1] -> 114962991 [PPP2C]
  114962991 [PPP2C] -| the complex of 114958045 [ULK2] + 114974991 [ATG13] + 114977717 [ATG101] (dephosphorylation)
  114958045 [ULK2] -> 114974991 [ATG13]
  114974991 [ATG13] --- 114977717 [ATG101]
  114964824 [PIK3C3] -> 1-Phosphatidyl-D-myo-inositol (phosphorylation)
  114956552 [ATG10L] -> 114958227 [ATG12]
  114947865 [ATG5] --- 114958227 [ATG12]
  114954384 [ATG16L1] --- the complex of 114958227 [ATG12] + 114947865 [ATG5]
  the complex of 114954384 [ATG16L1] + 114958227 [ATG12] + 114947865 [ATG5] -> 114955476 [GABARAP]/114976364 [GABARAP] (indirect effect)
  the complex of 114954384 [ATG16L1] + 114958227 [ATG12] + 114947865 [ATG5] -> 114953488 [ATG3]
  114953488 [ATG3] -> 114955476 [GABARAP]/114976364 [GABARAP]
  114955130 [ATG4]/114976914 [ATG4] -> 114955476 [GABARAP]/114976364 [GABARAP]
  114955130 [ATG4]/114976914 [ATG4] -| the complex of 114955476 [GABARAP]/114976364 [GABARAP] + Phosphatidylethanolamine
  114977386 [ATG7] -> 114958227 [ATG12]; 114955476 [GABARAP]/114976364 [GABARAP]

Genes
  114964824: phosphatidylinositol 3-kinase catalytic subunit type 3-like isoform X1 [K00914; EC 2.7.1.137]
  114962991: serine/threonine-protein phosphatase 2A catalytic subunit beta isoform [K04382; EC 3.1.3.16]
  114959968: serine/threonine-protein kinase mTOR-like [K07203; EC 2.7.11.1]
  114957656: regulatory-associated protein of mTOR-like [K07204]
  114951920: target of rapamycin complex subunit lst8-like [K08266]
  114958045: serine/threonine-protein kinase ULK2-like [K08269; EC 2.7.11.1]
  114974991: autophagy-related protein 13-like [K08331]
  114962062: phosphoinositide 3-kinase regulatory subunit 4-like [K08333; EC 2.7.11.1]
  114972352: phosphoinositide 3-kinase regulatory subunit 4-like [K08333; EC 2.7.11.1]
  122950872: LOW QUALITY PROTEIN: phosphoinositide 3-kinase regulatory subunit 4-like [K08333; EC 2.7.11.1]
  122960126: phosphoinositide 3-kinase regulatory subunit 4-like [K08333; EC 2.7.11.1]
  114967798: beclin-1-like [K08334]
  114958227: ubiquitin-like protein ATG12 [K08336]
  114977386: ubiquitin-like modifier-activating enzyme ATG7 isoform X1 [K08337]
  114947865: autophagy protein 5-like [K08339]
  114955476: gamma-aminobutyric acid receptor-associated protein-like 2 [K08341]
  114976364: gamma-aminobutyric acid receptor-associated protein [K08341]
  114955130: cysteine protease ATG4B-like [K08342; EC 3.4.22.-]
  114976914: cysteine protease ATG4D-like [K08342; EC 3.4.22.-]
  114953488: ubiquitin-like-conjugating enzyme ATG3 [K08343]
  114964742: immunoglobulin-binding protein 1-like [K17606]
  114956552: ubiquitin-like-conjugating enzyme ATG10 isoform X1 [K17888]
  114954384: autophagy-related protein 16-1-like isoform X1 [K17890]
  114957875: autophagy-related protein 2 homolog A-like isoform X1 [K17906]
  114961510: autophagy-related protein 9A-like [K17907]
  114958617: WD repeat domain phosphoinositide-interacting protein 2-like isoform X1 [K17908]
  114977717: autophagy-related protein 101-like [K19730]

This pathway is Autophagy - other - Acropora millepora.
KEGG pathway amil04136
Class: Cellular Processes > Transport and catabolism

Autophagy is a degradative pathway for the removal of cytoplasmic materials in eukaryotic cells, and is characterized by the formation of a double-membrane structure called the autophagosome, either in a housekeeping capacity or during stress and senescence. The process of autophagy could be divided into several stages: induction, vesicle nucleation, elongation and closure, and fusion and digestion. Most essential autophagic machineries are conserved throughout eukaryotes (see map04140 for animals and map04138 for fungi). This map is for other eukaryotes including plants and protists, where autophagy related genes (ATGs) play similar roles in the life cycle. However, autophagy has been relatively less studied in lower eukaryotes.
